Starch and sucrose metabolism - Yersinia pestis CO92 (biovar Orientalis)
KEGG pathway ype00500
Organism: Yersinia pestis CO92 (biovar Orientalis) (Prokaryotes > Bacteria > Enterobacteria > Yersinia)
Projected from a reference pathway through KEGG orthologs, so not all of it need apply to this organism.
Class: Metabolism > Carbohydrate metabolism

## Glycogen biosynthesis, glucose-1P => glycogen/starch (module M00854, complete in this genome)
1) D-Glucose 1-phosphate => UDP-glucose. UTP + D-Glucose 1-phosphate <=> Diphosphate + UDP-glucose (R00289, EC 2.7.7.9). Catalysed by UTP--glucose-1-phosphate uridylyltransferase: galU (YPO1539), galF (YPO1540).
2) UDP-glucose => Amylose. Reaction R00292. No gene is listed for this step.
3) From the substrate of step 1: D-Glucose 1-phosphate => ADP-glucose. ATP + D-Glucose 1-phosphate <=> Diphosphate + ADP-glucose (R00948, EC 2.7.7.27). Catalysed by glucose-1-phosphate adenylyltransferase: glgC (YPO3940).
4) ADP-glucose => Amylose. ADP-glucose + Amylose <=> ADP + Amylose (R02421, EC 2.4.1.21). Catalysed by starch synthase: glgA (YPO3939).
5) Amylose <=> Starch (R02110, EC 2.4.1.18). Catalysed by 1,4-alpha-glucan branching enzyme: glgB (YPO3942).

## Glycogen degradation, glycogen => glucose-6P (module M00855, complete in this genome)
1) Starch => D-Glucose 1-phosphate. Starch + Orthophosphate <=> Amylose + D-Glucose 1-phosphate (R02111, EC 2.4.1.1). Catalysed by glycogen phosphorylase: glgP (YPO3938); 4-alpha-glucanotransferase: malQ (YPO0126); glycogen debranching enzyme: glgX (YPO3941).
2) D-Glucose 1-phosphate <=> D-Glucose 6-phosphate (R08639, EC 5.4.2.2). Catalysed by phosphoglucomutase: pgm (YPO2686).

## Further reactions
D-Glucose 1-phosphate => CDP-glucose. CTP + D-Glucose 1-phosphate <=> Diphosphate + CDP-glucose (R00956, EC 2.7.7.33). Catalysed by glucose-1-phosphate cytidylyltransferase: ddhA (YPO3115).
D-Glucose => D-Glucose 6-phosphate. ATP + D-Glucose <=> ADP + D-Glucose 6-phosphate (R00299, EC 2.7.1.2). Catalysed by glucokinase: glk (YPO2977).
D-Glucose 6-phosphate <=> D-Fructose 6-phosphate (R00771, EC 5.3.1.9). Catalysed by glucose-6-phosphate isomerase: pgi (YPO3718).
alpha,alpha'-Trehalose 6-phosphate => D-Glucose + D-Glucose 6-phosphate. H2O + alpha,alpha'-Trehalose 6-phosphate <=> D-Glucose + D-Glucose 6-phosphate (R00837, EC 3.2.1.93). Catalysed by trehalose-6-phosphate hydrolase: olgH (YPO3696).
alpha,alpha-Trehalose => alpha,alpha'-Trehalose 6-phosphate. alpha,alpha-Trehalose + Protein N(pi)-phospho-L-histidine <=> alpha,alpha'-Trehalose 6-phosphate + Protein histidine (R02780, EC 2.7.1.201). Catalysed by sugar PTS system EIIA component: crr (YPO2995); trehalose PTS system EIIBC or EIIBCA component: treB (YPO3697).
Cellobiose => D-Glucose. Cellobiose + H2O <=> 2 D-Glucose (R00306, EC 3.2.1.21). Catalysed by beta-glucosidase: YPO0616, bglB (YPO2803).
Cellobiose => 6-Phospho-beta-D-glucosyl-(1,4)-D-glucose. Protein N(pi)-phospho-L-histidine + Cellobiose <=> Protein histidine + 6-Phospho-beta-D-glucosyl-(1,4)-D-glucose (R11172, EC 2.7.1.205). Catalysed by cellobiose PTS system EIIA component: celC (YPO2680); cellobiose PTS system EIIB component: celA (YPO2678); cellobiose PTS system EIIC component: celB (YPO2679).
6-Phospho-beta-D-glucosyl-(1,4)-D-glucose => D-Glucose 6-phosphate + D-Glucose. 6-Phospho-beta-D-glucosyl-(1,4)-D-glucose + H2O <=> D-Glucose + D-Glucose 6-phosphate (R00839, EC 3.2.1.86). Catalysed by 6-phospho-beta-glucosidase: YPO0166; 6-phospho-beta-glucosidase: bglA (YPO1254).
Cellodextrin => Cellobiose + D-Glucose. Cellodextrin + (n-2) H2O <=> (n-2) D-Glucose + Cellobiose (R02887, EC 3.2.1.21). Catalysed by beta-glucosidase: YPO0616, bglB.
Starch <=> Dextrin + Maltose (R02112, EC 3.2.1.1). Catalysed by alpha-amylase: malS (YPO4080).
Maltose => D-Glucose. Maltose + H2O <=> 2 D-Glucose (R00028, EC 3.2.1.20). Catalysed by alpha-glucosidase: YPO0848, malZ (YPO3200).
Maltose => Maltose 6'-phosphate. Protein N(pi)-phospho-L-histidine + Maltose <=> Protein histidine + Maltose 6'-phosphate (R04111, EC 2.7.1.208). Catalysed by sugar PTS system EIIA component: crr.
Maltose => D-Glucose + Amylose. Amylose + n D-Glucose <=> n Maltose (R05196, EC 2.4.1.25). Catalysed by 4-alpha-glucanotransferase: malQ.
Maltodextrin => Maltose. Maltodextrin + H2O <=> Maltose (R11262, EC 3.2.1.1). Catalysed by alpha-amylase: malS.
Sucrose => D-Glucose + D-Fructose. Sucrose + H2O <=> D-Fructose + D-Glucose (R00801, EC 3.2.1.20). Catalysed by alpha-glucosidase: YPO0848, malZ.
D-Fructose => D-Fructose 6-phosphate. ATP + D-Fructose <=> ADP + D-Fructose 6-phosphate (R00760, EC 2.7.1.4). Catalysed by fructokinase: YPO3211.
beta-D-Glucoside => D-Glucose. beta-D-Glucoside + H2O <=> D-Glucose + ROH (R03527, EC 3.2.1.21). Catalysed by beta-glucosidase: YPO0616, bglB.

## Compounds on the reference map, across all species
UDP-glucose; D-Glucose; D-Fructose 6-phosphate; Sucrose; D-Glucose 6-phosphate; D-Fructose; D-Glucose 1-phosphate; Cellobiose; Maltose; Isomaltose; Starch; Dextran; GDP-glucose; ADP-glucose; CDP-glucose; beta-D-Glucose 1-phosphate; alpha,alpha'-Trehalose 6-phosphate; Amylose; Dextrin; Cellulose; beta-D-Glucoside; 1,3-beta-D-Glucan; Cyclomaltodextrin; alpha,alpha-Trehalose; alpha-D-Glucose 1,6-bisphosphate; Levanbiose; Cellodextrin; Maltodextrin; Sucrose 6'-phosphate; Maltose 6'-phosphate; (2,1-beta-D-Fructosyl)n; 6-Phospho-beta-D-glucosyl-(1,4)-D-glucose; 3-Ketosucrose; Levan; 1-alpha-D-[(1->4)-alpha-D-Glucosyl](n-1)-alpha-D-glucopyranoside; Sucrose 6-phosphate; alpha-Maltose 1-phosphate

## Modules complete in this genome
Glycogen degradation, glycogen => glucose-6P (M00855)
Glycogen biosynthesis, glucose-1P => glycogen/starch (M00854)

## Related pathways
Glycolysis / Gluconeogenesis; Amino sugar and nucleotide sugar metabolism
